# Solute transport > channels > mechanosensitive cation channel (MCA)

Organism: Acer truncatum
Source: MapMan bin assignment (PLAZA 5.0)

Genes assigned to this bin (2):
- Atru.chr12.73
- Atru.chr3.874

Identifier: 24.3.6
Parent bin: Solute transport > channels
